Organism: Novacetimonas hansenii C110, genome GCF_014843995.1 (Alphaproteobacteria); 5 of 18 orthologous groups of one pathway present.

- VirB1, Type IV secretion system lytic transglycosylase VirB1 (COG6031): IFJ82_RS02025 (WP_192265440.1, 273 aa)
- VirB9, Type IV secretion/DNA transfer system protein VirB9/TraO/TrbG/CagX (COG3504): IFJ82_RS02035 (WP_141312824.1, 304 aa)
- VirB10, Type IV secretion/DNA transfer system protein VirB10/TraF (COG2948): IFJ82_RS02040 (WP_192265443.1, 344 aa), IFJ82_RS14015 (WP_040510602.1, 386 aa)
- VirD2, Type IV secretion/DNA transfer system DNA endonuclease (relaxase) VirD2 (COG3843): IFJ82_RS09310 (WP_192264084.1, 186 aa), IFJ82_RS14510 (WP_192266583.1, 579 aa)
- VirD4, Type IV secretion/DNA transfer system ATPase VirD4/TraG/TraD (COG3505): IFJ82_RS14490 (WP_225578696.1, 599 aa)
Not found in this genome: VirB2 (COG3838), VirB3 (COG3702), VirB4 (COG3451), VirB5 (COG6032), VirB6 (COG3704), VirB7 (COG6033), VirB8 (COG3736), VirB11 (COG0630), VirJ (COG3946), TraF (COG4959), TrbD (COG5268), TrbF (COG3701), TrbL (COG3846)

Pathway or system: Type IV secretion system.
